Molybdopterin biosynthesis in Paenalicyclobacillus macrosporangiidus

Class: Cofactor biosynthesis. Proteins placed by automatic annotation (unreviewed entries).

Member: molybdopterin molybdotransferase (EC 2.10.1.1). Genes: SAMN05421543_11687 (A0A1I7KK61), SAMN05421543_12423 (A0A1I7L3J8)
  adenylyl-molybdopterin + molybdate = Mo-molybdopterin + AMP + H(+) [RHEA:35047]
Member: GTP 3',8-cyclase (EC 4.1.99.22). Genes: moaA (SAMN05421543_101114, A0A1I7F8J5)
  GTP + AH2 + S-adenosyl-L-methionine = (8S)-3',8-cyclo-7,8-dihydroguanosine 5'-triphosphate + 5'-deoxyadenosine + L-methionine + A + H(+) [RHEA:49576]
Member: cyclic pyranopterin monophosphate synthase (EC 4.6.1.17). Genes: moaC (SAMN05421543_11764, A0A1I7KN13)
  (8S)-3',8-cyclo-7,8-dihydroguanosine 5'-triphosphate = cyclic pyranopterin phosphate + diphosphate [RHEA:49580]
Other members. Genes: SAMN05421543_106225 (A0A1I7IHN1)
